MapMan bin: Vesicle trafficking > post-Golgi trafficking > vesicle tethering > RAB-GTPase activities > D-class RAB GTPase
Species: Asparagus officinalis
Database: MapMan bin assignment (PLAZA 5.0)
Identifier: 22.3.4.1.4
Parent bin: Vesicle trafficking > post-Golgi trafficking > vesicle tethering > RAB-GTPase activities

Genes assigned to this bin (4):
- evm.TU.AsparagusV1_08.282.V1.1
- evm.TU.AsparagusV1_04.2798.V1.1
- evm.TU.AsparagusV1_08.283.V1.1
- evm.TU.AsparagusV1_01.313.V1.1
